Coenzyme A biosynthesis in Haploplasma axanthum

Class: Cofactor biosynthesis. Proteins placed by automatic annotation (unreviewed entries).

Sub-pathway: CoA from (R)-pantothenate
Step 1 of 5: pantothenate kinase (EC 2.7.1.33). Genes: coaX (NCTC10138_01146, A0A449BE79)
  (R)-pantothenate + ATP = (R)-4'-phosphopantothenate + ADP + H(+) [RHEA:16373]
Step 4 of 5: pantetheine-phosphate adenylyltransferase (EC 2.7.7.3). Genes: ppat (NCTC10138_00854, A0A449BDE3)
  (R)-4'-phosphopantetheine + ATP + H(+) = 3'-dephospho-CoA + diphosphate [RHEA:19801]
Step 5 of 5: dephospho-CoA kinase (EC 2.7.1.24). Genes: coaE (NCTC10138_00757, A0A449BD83)
  3'-dephospho-CoA + ATP = ADP + CoA + H(+) [RHEA:18245]
